Pathway: Flagellar assembly - Chania multitudinisentens
KEGG pathway sfo02040
Organism: Chania multitudinisentens (Prokaryotes > Bacteria > Enterobacteria > Chania)
Derived from the reference map by orthology, which does not show that the pathway is active here.
Class: Cellular Processes > Cell motility

## Genes
  Z042_08520: flagellar hook-basal body protein FliE [K02408]
  Z042_22405: flagellar hook-basal body protein FliE [K02408]
  fliF (Z042_08525): flagellar MS-ring protein [K02409]
  Z042_22400: flagellar M-ring protein FliF [K02409]
  fliG (Z042_08530): flagellar motor switch protein G [K02410]
  fliG (Z042_22395): flagellar motor switch protein G [K02410]
  fliH (Z042_08535): flagellar assembly protein H [K02411]
  fliH (Z042_22390): flagellar assembly protein H [K02411]
  fliI (Z042_08540): ATP synthase [K02412; EC 7.4.2.8]
  fliI (Z042_22385): ATP synthase [K02412; EC 7.4.2.8]
  fliJ (Z042_22380): flagellar biosynthesis chaperone [K02413]
  Z042_22375: hypothetical protein [K02414]
  Z042_08670: hypothetical protein [K02415]
  fliL (Z042_22370): flagellar basal body-associated protein FliL [K02415]
  Z042_08510: flagellar motor switch protein FliM [K02416]
  fliM (Z042_22365): flagellar motor switch protein FliM [K02416]
  Z042_08505: flagellar motor switch protein FliN [K02417]
  fliN (Z042_22360): flagellar motor switch protein FliN [K02417]
  Z042_22355: flagellar assembly protein FliO [K02418]
  Z042_08500: flagellar biosynthesis protein flip [K02419]
  fliP (Z042_22350): flagellar biosynthesis protein flip [K02419]
  Z042_08495: flagellar biosynthesis protein FliQ [K02420]
  fliQ (Z042_22345): flagellar biosynthesis protein FliQ [K02420]
  Z042_08490: flagellar biosynthesis protein FliR [K02421]
  fliR (Z042_22340): flagellar biosynthesis protein FliR [K02421]
  Z042_22265: flagellar protein flhE [K03516]
  Z042_08480: flagellar biosynthesis protein FlhA [K02400]
  Z042_22260: flagellar biosynthesis protein FlhA [K02400]
  Z042_08485: flagellar biosynthesis protein FlhB [K02401]
  flhB (Z042_22255): flagellar biosynthesis protein FlhB [K02401]
  Z042_08570: flagellar basal body P-ring biosynthesis protein FlgA [K02386]
  Z042_22280: flagellar basal body P-ring biosynthesis protein FlgA [K02386]
  flgB (Z042_08575): flagellar basal body rod protein FlgB [K02387]
  Z042_22285: flagellar biosynthesis protein FlgB [K02387]
  Z042_08580: flagellar basal body rod protein FlgC [K02388]
  flgC (Z042_22290): flagellar basal body rod protein FlgC [K02388]
  flgD (Z042_08585): flagellar basal body rod modification protein [K02389]
  flgD (Z042_22295): flagellar basal body rod modification protein [K02389]
  flgE (Z042_08590): flagellar hook protein FlgE [K02390]
  flgE (Z042_22300): flagellar hook protein FlgE [K02390]
  Z042_08595: flagellar basal body rod protein FlgF [K02391]
  flgF (Z042_22305): flagellar basal body rod protein FlgF [K02391]
  flgG (Z042_08600): flagellar basal body rod protein FlgG [K02392]
  flgG (Z042_22310): flagellar basal body rod protein FlgG [K02392]
  flgH (Z042_08605): flagellar basal body L-ring protein [K02393]
  Z042_22315: flagellar L-ring protein FlgH [K02393]
  Z042_08610: flagellar P-ring protein FlgI [K02394]
  flgI (Z042_22320): flagellar basal body P-ring biosynthesis protein FlgA [K02394]
  Z042_08615: peptidoglycan hydrolase [K02395]
  flgJ (Z042_22325): flagellar rod assembly protein FlgJ [K02395]
  Z042_08620: flagellar hook protein FlgK [K02396]
  flgK (Z042_22330): flagellar hook protein FlgK [K02396]
  Z042_08625: flagellar hook-associated protein [K02397]
  flgL (Z042_22335): flagellar hook protein FlgL [K02397]
  Z042_08645: flagellin [K02406]
  Z042_22435: flagellin [K02406]
  Z042_08650: flagellar hook-associated protein [K02407]
  Z042_22425: flagellar hook protein FliD [K02407]
  Z042_08655: flagellar biosynthesis protein FliS [K02422]
  fliS (Z042_22420): flagellar protein FliS [K02422]
  Z042_22415: flagellar biosynthesis protein FliT [K02423]
  Z042_08680: flagellar motor protein MotA [K02556]
  Z042_22215: flagellar motor protein MotA [K02556]
  Z042_08685: flagellar motor protein B [K02557]
  motB (Z042_22220): flagellar motor protein MotB [K02557]
  Z042_22275: flagellar biosynthesis anti-sigma factor FlgM [K02398]
  Z042_08560: hypothetical protein [K02399]
  Z042_22270: flagellar biosynthesis protein FlgN [K02399]
  Z042_16545: hypothetical protein [K02424]
  Z042_22455: cystine transporter subunit [K02424]
  Z042_22445: flagellar biosynthesis protein FliZ [K02425]
  Z042_08350: RNA polymerase sigma factor RpoD [K03086]
  Z042_22205: transcriptional regulator [K02403]
  Z042_22210: transcriptional regulator [K02402]
  Z042_09140: RNA polymerase factor sigma-54 [K03092]
  Z042_08675: flagellar biosynthesis sigma factor [K02405]
  fliA (Z042_22440): flagellar biosynthesis sigma factor [K02405]
